Organism: Candidatus Regiella insecticola LSR1. Proteins placed by automatic annotation (unreviewed entries).

Sub-pathway: protein N(6)-(lipoyl)lysine from octanoyl-[acyl-carrier-protein]
Step 1 of 2: lipoyl(octanoyl) transferase (EC 2.3.1.181). Genes: lipB (REG_0617, E0WRL2)
  octanoyl-[ACP] + L-lysyl-[protein] = N(6)-octanoyl-L-lysyl-[protein] + holo-[ACP] + H(+) [RHEA:17665]
Step 2 of 2: lipoyl synthase (EC 2.8.1.8). Genes: lipA (REG_0618, E0WRL3)
  [[Fe-S] cluster scaffold protein carrying a second [4Fe-4S](2+) cluster] + N(6)-octanoyl-L-lysyl-[protein] + 2 oxidized [2Fe-2S]-[ferredoxin] + 2 S-adenosyl-L-methionine + 4 H(+) = [[Fe-S] cluster scaffold protein] + N(6)-[(R)-dihydrolipoyl]-L-lysyl-[protein] + 4 Fe(3+) + 2 hydrogen sulfide + 2 5'-deoxyadenosine + 2 L-methionine + 2 reduced [2Fe-2S]-[ferredoxin] [RHEA:16585]

Pathway: protein lipoylation via endogenous pathway (protein modification) in Candidatus Regiella insecticola LSR1.
